Organism: Tropicibacter naphthalenivorans. Proteins placed by automatic annotation (unreviewed entries).

Member: UDP-glucose 4-epimerase (EC 5.1.3.2). Genes: galE_1 (TRN7648_02385, A0A0P1GUK8)
  UDP-alpha-D-glucose = UDP-alpha-D-galactose [RHEA:22168]

Pathway: galactose metabolism (carbohydrate metabolism) in Tropicibacter naphthalenivorans.
